# Glycolysis / Gluconeogenesis - Vagococcus penaei
KEGG pathway vpi00010
Organism: Vagococcus penaei (Prokaryotes > Bacteria > Bacilli > Vagococcus)
Genes are placed on KEGG's reference pathway by orthology. The organism may not use every step.
Class: Metabolism > Carbohydrate metabolism

Glycolysis is the process of converting glucose into pyruvate and generating small amounts of ATP (energy) and NADH (reducing power). It is a central pathway that produces important precursor metabolites: six-carbon compounds of glucose-6P and fructose-6P and three-carbon compounds of glycerone-P, glyceraldehyde-3P, glycerate-3P, phosphoenolpyruvate, and pyruvate. Acetyl-CoA, another important precursor metabolite, is produced by oxidative decarboxylation of pyruvate. When the enzyme genes of this pathway are examined in completely sequenced genomes, the reaction steps of three-carbon compounds from glycerone-P to pyruvate form a conserved core module, which is found in almost all organisms and which sometimes contains operon structures in bacterial genomes. Gluconeogenesis is a synthesis pathway of glucose from noncarbohydrate precursors. It is essentially a reversal of glycolysis with minor variations of alternative paths.

## Glycolysis (Embden-Meyerhof pathway), glucose => pyruvate (module M00001, complete in this genome)
1) alpha-D-Glucose => alpha-D-Glucose 6-phosphate. ATP + alpha-D-Glucose <=> ADP + alpha-D-Glucose 6-phosphate (R01786, EC 2.7.1.2). Catalysed by glucokinase: BW732_02350.
2) alpha-D-Glucose 6-phosphate <=> D-Fructose 6-phosphate (R13199, EC 5.3.1.9). Catalysed by glucose-6-phosphate isomerase: pgi (BW732_00825).
3) D-Fructose 6-phosphate => D-Fructose 1,6-bisphosphate. ATP + D-Fructose 6-phosphate <=> ADP + D-Fructose 1,6-bisphosphate (R00756, EC 2.7.1.11). Catalysed by 6-phosphofructokinase 1: BW732_00135.
4) D-Fructose 1,6-bisphosphate <=> Glycerone phosphate + D-Glyceraldehyde 3-phosphate (R01068, EC 4.1.2.13). Catalysed by fructose-bisphosphate aldolase, class I: BW732_09670; fructose-bisphosphate aldolase, class II: BW732_02855, BW732_09030.
5) Glycerone phosphate <=> D-Glyceraldehyde 3-phosphate. D-Glyceraldehyde 3-phosphate <=> Glycerone phosphate (R01015, EC 5.3.1.1). Catalysed by triosephosphate isomerase (TIM): BW732_02850, BW732_03215.
6) D-Glyceraldehyde 3-phosphate <=> 3-Phospho-D-glyceroyl phosphate. D-Glyceraldehyde 3-phosphate + Orthophosphate + NAD+ <=> 3-Phospho-D-glyceroyl phosphate + NADH + H+ (R01061, EC 1.2.1.12). Catalysed by glyceraldehyde 3-phosphate dehydrogenase (phosphorylating): BW732_03225.
7) 3-Phospho-D-glyceroyl phosphate <=> 3-Phospho-D-glycerate. ATP + 3-Phospho-D-glycerate <=> ADP + 3-Phospho-D-glyceroyl phosphate (R01512, EC 2.7.2.3). Catalysed by phosphoglycerate kinase: BW732_03220.
8) 3-Phospho-D-glycerate <=> 2-Phospho-D-glycerate. 2-Phospho-D-glycerate <=> 3-Phospho-D-glycerate (R01518, EC 5.4.2.11, 5.4.2.12). Catalysed by 2,3-bisphosphoglycerate-dependent phosphoglycerate mutase: gpmA (BW732_06180); 2,3-bisphosphoglycerate-independent phosphoglycerate mutase: BW732_03210.
9) 2-Phospho-D-glycerate <=> Phosphoenolpyruvate. 2-Phospho-D-glycerate <=> Phosphoenolpyruvate + H2O (R00658, EC 4.2.1.11). Catalysed by enolase 1/2/3: BW732_03205.
10) Phosphoenolpyruvate => Pyruvate. ATP + Pyruvate <=> ADP + Phosphoenolpyruvate (R00200, EC 2.7.1.40). Catalysed by pyruvate kinase: BW732_00140.

## Gluconeogenesis, oxaloacetate => fructose-6P (module M00003, complete in this genome)
1) Oxaloacetate => Phosphoenolpyruvate. ATP + Oxaloacetate <=> ADP + Phosphoenolpyruvate + CO2 (R00341, EC 4.1.1.49). Catalysed by phosphoenolpyruvate carboxykinase (ATP): BW732_04595.
2) Phosphoenolpyruvate <=> 2-Phospho-D-glycerate. Reaction R00658 (BW732_03205), as in step 9 of module M00001.
3) 2-Phospho-D-glycerate <=> 3-Phospho-D-glycerate. Reaction R01518 (gpmA, BW732_03210), as in step 8 of module M00001.
4) 3-Phospho-D-glycerate <=> 3-Phospho-D-glyceroyl phosphate. Reaction R01512 (BW732_03220), as in step 7 of module M00001.
5) 3-Phospho-D-glyceroyl phosphate <=> D-Glyceraldehyde 3-phosphate. Reaction R01061 (BW732_03225), as in step 6 of module M00001.
6) D-Glyceraldehyde 3-phosphate <=> Glycerone phosphate. Reaction R01015 (BW732_02850, BW732_03215), as in step 5 of module M00001.
7) Glycerone phosphate + D-Glyceraldehyde 3-phosphate <=> D-Fructose 1,6-bisphosphate. Reaction R01068 (BW732_09670, BW732_02855, BW732_09030), as in step 4 of module M00001.
8) D-Fructose 1,6-bisphosphate => D-Fructose 6-phosphate. D-Fructose 1,6-bisphosphate + H2O <=> D-Fructose 6-phosphate + Orthophosphate (R00762, EC 3.1.3.11). Catalysed by fructose-1,6-bisphosphatase III: BW732_02095.

## Pyruvate oxidation, pyruvate => acetyl-CoA (module M00307, complete in this genome)
1) Pyruvate + Thiamin diphosphate => 2-(alpha-Hydroxyethyl)thiamine diphosphate. Pyruvate + Thiamin diphosphate <=> 2-(alpha-Hydroxyethyl)thiamine diphosphate + CO2 (R00014, EC 1.2.4.1). Catalysed by pyruvate dehydrogenase E1 component subunit alpha: BW732_01665, BW732_02750; pyruvate dehydrogenase E1 component subunit beta: BW732_02745, BW732_01660.
2) 2-(alpha-Hydroxyethyl)thiamine diphosphate + Enzyme N6-(lipoyl)lysine <=> [Dihydrolipoyllysine-residue acetyltransferase] S-acetyldihydrolipoyllysine + Thiamin diphosphate (R03270, EC 1.2.4.1). Catalysed by pyruvate dehydrogenase E1 component subunit alpha: BW732_01665, BW732_02750; pyruvate dehydrogenase E1 component subunit beta: BW732_02745, BW732_01660.
3) [Dihydrolipoyllysine-residue acetyltransferase] S-acetyldihydrolipoyllysine <=> Acetyl-CoA + Enzyme N6-(dihydrolipoyl)lysine. Acetyl-CoA + Enzyme N6-(dihydrolipoyl)lysine <=> CoA + [Dihydrolipoyllysine-residue acetyltransferase] S-acetyldihydrolipoyllysine (R02569, EC 2.3.1.12). Catalysed by pyruvate dehydrogenase E2 component (dihydrolipoyllysine-residue acetyltransferase): BW732_02740, BW732_03255, BW732_01655.
* Alternative to steps 1-3: Pyruvate => Acetyl-CoA. Pyruvate + CoA + NAD+ <=> Acetyl-CoA + CO2 + NADH + H+ (R00209, EC 1.2.1.104). Catalysed by pyruvate dehydrogenase E1 component subunit alpha: BW732_01665, BW732_02750; pyruvate dehydrogenase E1 component subunit beta: BW732_02745, BW732_01660; dihydrolipoyl dehydrogenase: BW732_01650, BW732_10980, BW732_03270; pyruvate dehydrogenase E2 component (dihydrolipoyllysine-residue acetyltransferase): BW732_02740, BW732_03255, BW732_01655. Alternatively: 2 Reduced ferredoxin + Acetyl-CoA + CO2 + 2 H+ <=> 2 Oxidized ferredoxin + Pyruvate + CoA (R01196, EC 1.2.7.1). Catalysed by pyruvate-ferredoxin/flavodoxin oxidoreductase: BW732_09860. Alternatively: Pyruvate + CoA + Oxidized flavodoxin <=> Acetyl-CoA + CO2 + Reduced flavodoxin (R10866, EC 1.2.8.1). Catalysed by pyruvate-ferredoxin/flavodoxin oxidoreductase: BW732_09860.
4) Enzyme N6-(dihydrolipoyl)lysine <=> Enzyme N6-(lipoyl)lysine. Enzyme N6-(dihydrolipoyl)lysine + NAD+ <=> Enzyme N6-(lipoyl)lysine + NADH + H+ (R07618, EC 1.8.1.4). Catalysed by dihydrolipoyl dehydrogenase: BW732_01650, BW732_10980, BW732_03270.

## Further reactions
* alpha-D-Glucose <=> beta-D-Glucose (R01602, EC 5.1.3.3). Catalysed by aldose 1-epimerase: BW732_08210, BW732_08260, BW732_00735.
* beta-D-Glucose => beta-D-Glucose 6-phosphate. ATP + beta-D-Glucose <=> ADP + beta-D-Glucose 6-phosphate (R01600, EC 2.7.1.2). Catalysed by glucokinase: BW732_02350.
* alpha-D-Glucose 6-phosphate <=> beta-D-Glucose 6-phosphate (R02739, EC 5.3.1.9). Catalysed by glucose-6-phosphate isomerase: pgi.
* alpha-D-Glucose 6-phosphate <=> beta-D-Fructose 6-phosphate (R02740, EC 5.3.1.9). Catalysed by glucose-6-phosphate isomerase: pgi.
* Pyruvate <=> Phosphoenolpyruvate. ATP + Pyruvate + Orthophosphate <=> AMP + Phosphoenolpyruvate + Diphosphate (R00206, EC 2.7.9.1). Catalysed by pyruvate, orthophosphate dikinase: BW732_08370.
* Acetaldehyde <=> Acetate. Acetaldehyde + NAD+ + H2O <=> Acetate + NADH + H+ (R00710, EC 1.2.1.3). Catalysed by aldehyde dehydrogenase (NAD+): BW732_11065, BW732_09025.
* (S)-Lactate <=> Pyruvate. (S)-Lactate + NAD+ <=> Pyruvate + NADH + H+ (R00703, EC 1.1.1.27). Catalysed by L-lactate dehydrogenase: BW732_06815, BW732_01375.
* Ethanol <=> Acetaldehyde. Ethanol + NAD+ <=> Acetaldehyde + NADH + H+ (R00754, EC 1.1.1.1). Catalysed by acetaldehyde dehydrogenase / alcohol dehydrogenase: BW732_11090, BW732_07190.
* D-Glucose 1-phosphate <=> alpha-D-Glucose 6-phosphate (R00959, EC 5.4.2.2). Catalysed by phosphoglucomutase: BW732_01225.
* D-Glucose => alpha-D-Glucose 6-phosphate. Protein N(pi)-phospho-L-histidine + D-Glucose <=> Protein histidine + alpha-D-Glucose 6-phosphate (R02738, EC 2.7.1.199). Catalysed by sugar PTS system EIIA component: BW732_02585; maltose/glucose PTS system EIICB component: BW732_08365; glucose PTS system EIICBA or EIICB component: BW732_09275.
* Salicin => Salicin 6-phosphate. Protein N(pi)-phospho-L-histidine + Salicin <=> Protein histidine + Salicin 6-phosphate (R04394, EC 2.7.1.-). Catalysed by sugar PTS system EIIA component: BW732_02585.
* Salicin 6-phosphate => beta-D-Glucose 6-phosphate. Salicin 6-phosphate + H2O <=> Salicyl alcohol + beta-D-Glucose 6-phosphate (R05134, EC 3.2.1.86). Catalysed by 6-phospho-beta-glucosidase: BW732_03445, BW732_04505.
* Arbutin => Arbutin 6-phosphate. Protein N(pi)-phospho-L-histidine + Arbutin <=> Protein histidine + Arbutin 6-phosphate (R05132, EC 2.7.1.-). Catalysed by sugar PTS system EIIA component: BW732_02585.
* Arbutin 6-phosphate => beta-D-Glucose 6-phosphate. Arbutin 6-phosphate + H2O <=> Hydroquinone + beta-D-Glucose 6-phosphate (R05133, EC 3.2.1.86). Catalysed by 6-phospho-beta-glucosidase: BW732_03445, BW732_04505.

## Modules complete in this genome
* Glycolysis, core module involving three-carbon compounds (M00002)
* Gluconeogenesis, oxaloacetate => fructose-6P (M00003)
* Glycolysis (Embden-Meyerhof pathway), glucose => pyruvate (M00001)
* Pyruvate oxidation, pyruvate => acetyl-CoA (M00307)
